Pathway: Porphyrin metabolism - Rhizobium binxianense
KEGG pathway rbin00860
Organism: Rhizobium binxianense (Prokaryotes > Bacteria > Alphaproteobacteria > Rhizobium)
Genes are placed on KEGG's reference pathway by orthology. The organism may not use every step.
Class: Metabolism > Metabolism of cofactors and vitamins

Cobalamin biosynthesis, cobyrinate a,c-diamide => cobalamin (module M00122, partly present):
1) Cob(II)yrinate a,c diamide => Adenosyl cobyrinate a,c diamide. 2 ATP + 2 Cob(II)yrinate a,c diamide + [Reduced NADPH---hemoprotein reductase] <=> 2 Triphosphate + 2 Adenosyl cobyrinate a,c diamide + [Oxidized NADPH---hemoprotein reductase] (R12184, EC 2.5.1.17). Catalysed by cob(I)alamin adenosyltransferase: PO860_18480; cob(I)alamin adenosyltransferase: cobO (PO860_10960).
2) Adenosyl cobyrinate a,c diamide => Adenosyl cobyrinate hexaamide. Adenosyl cobyrinate a,c diamide + 4 L-Glutamine + 4 ATP + 4 H2O <=> Adenosyl cobyrinate hexaamide + 4 L-Glutamate + 4 Orthophosphate + 4 ADP (R05225, EC 6.3.5.10). Catalysed by adenosylcobyric acid synthase: PO860_10995.
3) Adenosyl cobyrinate hexaamide => Adenosyl cobinamide. ATP + Adenosyl cobyrinate hexaamide + (R)-1-Aminopropan-2-ol <=> ADP + Orthophosphate + Adenosyl cobinamide (R07302, EC 6.3.1.10). Catalysed by cobalamin biosynthesis protein CobC: cobD (PO860_10915); adenosylcobinamide-phosphate synthase: cbiB (PO860_10910).
4) Adenosyl cobinamide => Adenosyl cobinamide phosphate. Adenosyl cobinamide + ATP <=> Adenosyl cobinamide phosphate + ADP (R05221, EC 2.7.1.156). Catalysed by adenosylcobinamide kinase / adenosylcobinamide-phosphate guanylyltransferase: cobU (PO860_10975). Alternatively: Adenosyl cobinamide + GTP <=> Adenosyl cobinamide phosphate + GDP (R06558, EC 2.7.1.156). Catalysed by adenosylcobinamide kinase / adenosylcobinamide-phosphate guanylyltransferase: cobU.
- Alternative to steps 3-4: Adenosyl cobyrinate hexaamide => Adenosyl cobinamide phosphate. Adenosyl cobyrinate hexaamide + D-1-Aminopropan-2-ol O-phosphate + ATP <=> Adenosyl cobinamide phosphate + ADP + Orthophosphate (R06529, EC 6.3.1.10). Catalysed by cobalamin biosynthesis protein CobC: cobD; adenosylcobinamide-phosphate synthase: cbiB.
5) Adenosyl cobinamide phosphate => Adenosine-GDP-cobinamide. Adenosyl cobinamide phosphate + GTP <=> Adenosine-GDP-cobinamide + Diphosphate (R05222, EC 2.7.7.62). Catalysed by adenosylcobinamide kinase / adenosylcobinamide-phosphate guanylyltransferase: cobU.
6) New starting compound: Dimethylbenzimidazole => N1-(5-Phospho-alpha-D-ribosyl)-5,6-dimethylbenzimidazole. Nicotinate D-ribonucleotide + Dimethylbenzimidazole <=> Nicotinate + N1-(5-Phospho-alpha-D-ribosyl)-5,6-dimethylbenzimidazole + H+ (R04148, EC 2.4.2.21). Catalysed by nicotinate-nucleotide--dimethylbenzimidazole phosphoribosyltransferase: cobT (PO860_10700).
7) N1-(5-Phospho-alpha-D-ribosyl)-5,6-dimethylbenzimidazole => alpha-Ribazole. Reaction R04594. No gene is listed for this step.
8) Adenosine-GDP-cobinamide + alpha-Ribazole => Cobamide coenzyme. Cobamide coenzyme + GMP <=> Adenosine-GDP-cobinamide + alpha-Ribazole (R05223, EC 2.7.8.26). Catalysed by adenosylcobinamide-GDP ribazoletransferase: PO860_10705.

Heme biosynthesis, plants and bacteria, glutamate => heme (module M00121, partly present):
1) L-Glutamate => L-Glutamyl-tRNA(Glu). tRNA(Glu) + L-Glutamate + ATP <=> L-Glutamyl-tRNA(Glu) + Diphosphate + AMP (R05578, EC 6.1.1.17). Catalysed by glutamyl-tRNA synthetase: gltX (PO860_17705).
2) L-Glutamyl-tRNA(Glu) => (S)-4-Amino-5-oxopentanoate. Reaction R04109. No gene is listed for this step.
3) (S)-4-Amino-5-oxopentanoate => 5-Aminolevulinate. Reaction R02272. No gene is listed for this step.
4) 5-Aminolevulinate => Porphobilinogen. 2 5-Aminolevulinate <=> Porphobilinogen + 2 H2O (R00036, EC 4.2.1.24). Catalysed by porphobilinogen synthase: hemB (PO860_05750).
5) Porphobilinogen => Hydroxymethylbilane. 4 Porphobilinogen + H2O <=> Hydroxymethylbilane + 4 Ammonia (R00084, EC 2.5.1.61). Catalysed by hydroxymethylbilane synthase: hemC (PO860_19105).
6) Hydroxymethylbilane => Uroporphyrinogen III. Hydroxymethylbilane <=> Uroporphyrinogen III + H2O (R03165, EC 4.2.1.75). Catalysed by uroporphyrinogen-III synthase: PO860_19110.
7) Uroporphyrinogen III => Coproporphyrinogen III. Uroporphyrinogen III <=> Coproporphyrinogen III + 4 CO2 (R03197, EC 4.1.1.37). Catalysed by uroporphyrinogen decarboxylase: hemE (PO860_20270).
8) Coproporphyrinogen III => Protoporphyrinogen IX. Coproporphyrinogen III + Oxygen <=> Protoporphyrinogen IX + 2 CO2 + 2 H2O (R03220, EC 1.3.3.3). Catalysed by coproporphyrinogen III oxidase: hemF (PO860_14495).
9) Protoporphyrinogen IX => Protoporphyrin. Protoporphyrinogen IX + 3 Acceptor <=> Protoporphyrin + 3 Reduced acceptor (R12605, EC 1.3.99.-). Catalysed by protoporphyrinogen IX oxidase: hemJ (PO860_20265).
10) Protoporphyrin => Heme. Protoporphyrin + Fe2+ <=> Heme + 2 H+ (R00310, EC 4.98.1.1). Catalysed by protoporphyrin/coproporphyrin ferrochelatase: hemH (PO860_17130).

Siroheme biosynthesis, glutamyl-tRNA => siroheme (module M00846, partly present):
1) L-Glutamyl-tRNA(Glu) => (S)-4-Amino-5-oxopentanoate. Reaction R04109. No gene is listed for this step.
2) (S)-4-Amino-5-oxopentanoate => 5-Aminolevulinate. Reaction R02272. No gene is listed for this step.
3) 5-Aminolevulinate => Porphobilinogen. Reaction R00036 (hemB), as in step 4 of module M00121.
4) Porphobilinogen => Hydroxymethylbilane. Reaction R00084 (hemC), as in step 5 of module M00121.
5) Hydroxymethylbilane => Uroporphyrinogen III. Reaction R03165 (PO860_19110), as in step 6 of module M00121.
6) Uroporphyrinogen III => Precorrin 2. 2 S-Adenosyl-L-methionine + Uroporphyrinogen III <=> 2 S-Adenosyl-L-homocysteine + Precorrin 2 (R03194, EC 2.1.1.107). Catalysed by uroporphyrin-III C-methyltransferase / precorrin-2 dehydrogenase / sirohydrochlorin ferrochelatase: cysG (PO860_08505); uroporphyrin-III C-methyltransferase: cobA (PO860_10925).
7) Precorrin 2 => Sirohydrochlorin. Precorrin 2 + NAD+ <=> Sirohydrochlorin + NADH + H+ (R03947, EC 1.3.1.76). Catalysed by uroporphyrin-III C-methyltransferase / precorrin-2 dehydrogenase / sirohydrochlorin ferrochelatase: cysG.
8) Sirohydrochlorin => Siroheme. Siroheme + 2 H+ <=> Fe2+ + Sirohydrochlorin (R02864, EC 4.99.1.4). Catalysed by uroporphyrin-III C-methyltransferase / precorrin-2 dehydrogenase / sirohydrochlorin ferrochelatase: cysG.

Further reactions:
- Cobalt-precorrin 5A => Cobalt-precorrin 5B. Cobalt-precorrin 5A + H2O <=> Cobalt-precorrin 5B + Acetaldehyde (R07772, EC 3.7.1.12). Catalysed by cobalt-precorrin 5A hydrolase: PO860_10935.
- Cobyrinate => Cob(II)yrinate a,c diamide. Cobyrinate + 2 L-Glutamine + 2 ATP + 2 H2O <=> Cob(II)yrinate a,c diamide + 2 L-Glutamate + 2 ADP + 2 Orthophosphate (R05815, EC 6.3.5.11). Catalysed by cobyrinic acid a,c-diamide synthase: PO860_10920.
- Hydrogenobyrinate => Hydrogenobyrinate a,c diamide. Hydrogenobyrinate + 2 L-Glutamine + 2 ATP + 2 H2O <=> Hydrogenobyrinate a,c diamide + 2 Orthophosphate + 2 L-Glutamate + 2 ADP (R05224, EC 6.3.5.9). Catalysed by cobyrinic acid a,c-diamide synthase: PO860_10920.
- Hydrogenobyrinate a,c diamide => Cob(II)yrinate a,c diamide. Hydrogenobyrinate a,c diamide + Cobalt ion + ATP + H2O <=> Cob(II)yrinate a,c diamide + Orthophosphate + ADP + H+ (R05227, EC 6.6.1.2). Catalysed by cobaltochelatase CobN: cobN (PO860_10965); cobaltochelatase CobS: cobS (PO860_18640); cobaltochelatase CobT: cobT (PO860_18635).
- Coproporphyrin III => Fe-coproporphyrin III. Fe-coproporphyrin III + 2 H+ <=> Coproporphyrin III + Fe2+ (R11329, EC 4.99.1.9). Catalysed by protoporphyrin/coproporphyrin ferrochelatase: hemH.
- Glycine => 5-Aminolevulinate. Succinyl-CoA + Glycine <=> 5-Aminolevulinate + CoA + CO2 (R00830, EC 2.3.1.37). Catalysed by 5-aminolevulinate synthase: hemA (PO860_18790).
- Cob(II)yrinate a,c diamide => Cob(I)yrinate a,c diamide. 2 Cob(II)yrinate a,c diamide + Reduced FMN <=> 2 Cob(I)yrinate a,c diamide + FMN + 2 H+ (R05218, EC 1.16.8.-). Catalysed by cob(II)yrinic acid a,c-diamide reductase: PO860_09795.
- Cob(I)yrinate a,c diamide => Adenosyl cobyrinate a,c diamide. Cob(I)yrinate a,c diamide + ATP <=> Adenosyl cobyrinate a,c diamide + Triphosphate (R05220, EC 2.5.1.17). Catalysed by cob(I)alamin adenosyltransferase: PO860_18480; cob(I)alamin adenosyltransferase: cobO.
- Uroporphyrinogen I => Coproporphyrinogen I. Uroporphyrinogen I <=> Coproporphyrinogen I + 4 CO2 (R04972, EC 4.1.1.37). Catalysed by uroporphyrinogen decarboxylase: hemE.
- 13(1)-Oxo-magnesium-protoporphyrin IX 13-monomethyl ester => Divinylprotochlorophyllide. 13(1)-Oxo-magnesium-protoporphyrin IX 13-monomethyl ester + S-Adenosyl-L-methionine <=> Divinylprotochlorophyllide + 5'-Deoxyadenosine + L-Methionine (R06270, EC 1.21.98.3). Catalysed by anaerobic magnesium-protoporphyrin IX monomethyl ester cyclase: bchE (PO860_00345).
- 13(1)-Hydroxy-magnesium-protoporphyrin IX 13-monomethyl ester => 13(1)-Oxo-magnesium-protoporphyrin IX 13-monomethyl ester. 13(1)-Hydroxy-magnesium-protoporphyrin IX 13-monomethyl ester + S-Adenosyl-L-methionine <=> 13(1)-Oxo-magnesium-protoporphyrin IX 13-monomethyl ester + 5'-Deoxyadenosine + L-Methionine (R06269, EC 1.21.98.3). Catalysed by anaerobic magnesium-protoporphyrin IX monomethyl ester cyclase: bchE.
- Magnesium protoporphyrin monomethyl ester => 13(1)-Hydroxy-magnesium-protoporphyrin IX 13-monomethyl ester. Magnesium protoporphyrin monomethyl ester + S-Adenosyl-L-methionine + H2O <=> 13(1)-Hydroxy-magnesium-protoporphyrin IX 13-monomethyl ester + 5'-Deoxyadenosine + L-Methionine (R06268, EC 1.21.98.3). Catalysed by anaerobic magnesium-protoporphyrin IX monomethyl ester cyclase: bchE.
- Fe2+ => Fe3+. Oxygen + 4 Fe2+ + 4 H+ <=> 4 Fe3+ + 2 H2O (R00078, EC 1.16.3.1). Catalysed by bacterioferritin: bfr (PO860_20040).
- Heme => Heme O. Heme + H2O + trans,trans-Farnesyl diphosphate <=> Heme O + Diphosphate (R07411, EC 2.5.1.141). Catalysed by heme o synthase: PO860_03010.
- Heme O => Heme A. Heme O + H2O + 2 Acceptor <=> Heme A + 2 Reduced acceptor (R07412, EC 1.17.99.9). Catalysed by heme a synthase: PO860_06025.
- Heme => Biliverdin-IX-delta + Fe2+. Heme + 3 Reduced acceptor + 3 Oxygen <=> Biliverdin-IX-delta + CO + Fe2+ + 3 Acceptor + 3 H2O (R11816, EC 1.14.99.58). Catalysed by heme oxygenase (biliverdin-IX-beta and delta-forming): PO860_14705.
- Heme => Biliverdin-IX-beta + Fe2+. Heme + 3 Reduced acceptor + 3 Oxygen <=> Biliverdin-IX-beta + CO + Fe2+ + 3 Acceptor + 3 H2O (R11817, EC 1.14.99.58). Catalysed by heme oxygenase (biliverdin-IX-beta and delta-forming): PO860_14705.
- Cob(I)alamin => Cobamide coenzyme. ATP + Cob(I)alamin <=> Triphosphate + Cobamide coenzyme (R01492, EC 2.5.1.17). Catalysed by cob(I)alamin adenosyltransferase: PO860_18480; cob(I)alamin adenosyltransferase: cobO.
- Cobinamide => Adenosyl cobinamide. ATP + Cobinamide <=> Triphosphate + Adenosyl cobinamide (R07268, EC 2.5.1.17). Catalysed by cob(I)alamin adenosyltransferase: PO860_18480; cob(I)alamin adenosyltransferase: cobO.
